A KEGG organism pathway
Organism: Sanguibacter keddieii (Prokaryotes > Bacteria > Actinomycetota > Sanguibacter)
The steps and any description are KEGG's general ones. This genome's genes are matched to them by orthology.

[Reactions]
- L-Tyrosine => L-Tyrosyl-tRNA(Tyr). ATP + L-Tyrosine + tRNA(Tyr) <=> AMP + Diphosphate + L-Tyrosyl-tRNA(Tyr) (R02918, EC 6.1.1.1). Catalysed by tyrosyl-tRNA synthetase: Sked_22230.
- L-Alanine => L-Alanyl-tRNA. ATP + L-Alanine + tRNA(Ala) <=> AMP + Diphosphate + L-Alanyl-tRNA (R03038, EC 6.1.1.7). Catalysed by alanyl-tRNA synthetase: Sked_17690.
- L-Arginine => L-Arginyl-tRNA(Arg). ATP + L-Arginine + tRNA(Arg) <=> AMP + Diphosphate + L-Arginyl-tRNA(Arg) (R03646, EC 6.1.1.19). Catalysed by arginyl-tRNA synthetase: Sked_09800.
- L-Asparaginyl-tRNA(Asn) => L-Aspartyl-tRNA(Asn). L-Asparaginyl-tRNA(Asn) + L-Glutamate + Orthophosphate + ADP <=> L-Aspartyl-tRNA(Asn) + L-Glutamine + ATP + H2O (R04212, EC 6.3.5.6). Catalysed by aspartyl-tRNA(Asn)/glutamyl-tRNA(Gln) amidotransferase subunit A: Sked_10590; aspartyl-tRNA(Asn)/glutamyl-tRNA(Gln) amidotransferase subunit B: Sked_10600; aspartyl-tRNA(Asn)/glutamyl-tRNA(Gln) amidotransferase subunit C: Sked_10580.
- L-Cysteine => L-Cysteinyl-tRNA(Cys). ATP + L-Cysteine + tRNA(Cys) <=> AMP + Diphosphate + L-Cysteinyl-tRNA(Cys) (R03650, EC 6.1.1.16). Catalysed by cysteinyl-tRNA synthetase: Sked_31750.
- Glutaminyl-tRNA => L-Glutamyl-tRNA(Gln). Glutaminyl-tRNA + L-Glutamate + Orthophosphate + ADP <=> L-Glutamyl-tRNA(Gln) + L-Glutamine + ATP + H2O (R03905, EC 6.3.5.7). Catalysed by aspartyl-tRNA(Asn)/glutamyl-tRNA(Gln) amidotransferase subunit A: Sked_10590; aspartyl-tRNA(Asn)/glutamyl-tRNA(Gln) amidotransferase subunit B: Sked_10600; aspartyl-tRNA(Asn)/glutamyl-tRNA(Gln) amidotransferase subunit C: Sked_10580.
- Glycine => Glycyl-tRNA(Gly). ATP + Glycine + tRNA(Gly) <=> AMP + Diphosphate + Glycyl-tRNA(Gly) (R03654, EC 6.1.1.14). Catalysed by glycyl-tRNA synthetase: Sked_13710.
- L-Histidine => L-Histidyl-tRNA(His). ATP + L-Histidine + tRNA(His) <=> AMP + Diphosphate + L-Histidyl-tRNA(His) (R03655, EC 6.1.1.21). Catalysed by histidyl-tRNA synthetase: Sked_17610.
- L-Isoleucine => L-Isoleucyl-tRNA(Ile). ATP + L-Isoleucine + tRNA(Ile) <=> AMP + Diphosphate + L-Isoleucyl-tRNA(Ile) (R03656, EC 6.1.1.5). Catalysed by isoleucyl-tRNA synthetase: Sked_23920.
- L-Leucine => L-Leucyl-tRNA. ATP + L-Leucine + tRNA(Leu) <=> AMP + Diphosphate + L-Leucyl-tRNA (R03657, EC 6.1.1.4). Catalysed by leucyl-tRNA synthetase: Sked_13250.
- L-Lysine => L-Lysyl-tRNA. ATP + L-Lysine + tRNA(Lys) <=> AMP + Diphosphate + L-Lysyl-tRNA (R03658, EC 6.1.1.6). Catalysed by lysyl-tRNA synthetase, class II: Sked_11780, Sked_31970.
- L-Methionine => L-Methionyl-tRNA. ATP + L-Methionine + tRNA(Met) <=> AMP + Diphosphate + L-Methionyl-tRNA (R03659, EC 6.1.1.10). Catalysed by methionyl-tRNA synthetase: Sked_30340, Sked_30500.
- L-Methionyl-tRNA + 10-Formyltetrahydrofolate <=> Tetrahydrofolate + N-Formylmethionyl-tRNA (R03940, EC 2.1.2.9). Catalysed by methionyl-tRNA formyltransferase: Sked_18090.
- L-Phenylalanine => L-Phenylalanyl-tRNA(Phe). ATP + L-Phenylalanine + tRNA(Phe) <=> AMP + Diphosphate + L-Phenylalanyl-tRNA(Phe) (R03660, EC 6.1.1.20). Catalysed by phenylalanyl-tRNA synthetase alpha chain: Sked_22380; phenylalanyl-tRNA synthetase beta chain: Sked_22370.
- L-Proline => L-Prolyl-tRNA(Pro). ATP + L-Proline + tRNA(Pro) <=> AMP + Diphosphate + L-Prolyl-tRNA(Pro) (R03661, EC 6.1.1.15). Catalysed by prolyl-tRNA synthetase: Sked_23500.
- L-Serine => L-Seryl-tRNA(Ser). ATP + L-Serine + tRNA(Ser) <=> AMP + Diphosphate + L-Seryl-tRNA(Ser) (R03662, EC 6.1.1.11). Catalysed by seryl-tRNA synthetase: Sked_01720.
- L-Threonine => L-Threonyl-tRNA(Thr). ATP + L-Threonine + tRNA(Thr) <=> AMP + Diphosphate + L-Threonyl-tRNA(Thr) (R03663, EC 6.1.1.3). Catalysed by threonyl-tRNA synthetase: Sked_17410.
- L-Tryptophan => L-Tryptophanyl-tRNA(Trp). ATP + L-Tryptophan + tRNA(Trp) <=> AMP + Diphosphate + L-Tryptophanyl-tRNA(Trp) (R03664, EC 6.1.1.2). Catalysed by tryptophanyl-tRNA synthetase: Sked_06710, Sked_25860.
- L-Valine => L-Valyl-tRNA(Val). ATP + L-Valine + tRNA(Val) <=> AMP + Diphosphate + L-Valyl-tRNA(Val) (R03665, EC 6.1.1.9). Catalysed by valyl-tRNA synthetase: Sked_24280.
- L-Aspartate => L-Aspartyl-tRNA(Asp). tRNA(Asp) + L-Aspartate + ATP <=> L-Aspartyl-tRNA(Asp) + Diphosphate + AMP (R05577, EC 6.1.1.12). Catalysed by aspartyl-tRNA synthetase: Sked_17620.
- L-Glutamate => L-Glutamyl-tRNA(Glu). tRNA(Glu) + L-Glutamate + ATP <=> L-Glutamyl-tRNA(Glu) + Diphosphate + AMP (R05578, EC 6.1.1.17). Catalysed by glutamyl-tRNA synthetase: Sked_11010.
- L-Serine => L-Seryl-tRNA(Sec). ATP + L-Serine + tRNA(Sec) <=> AMP + Diphosphate + L-Seryl-tRNA(Sec) (R08218, EC 6.1.1.11). Catalysed by seryl-tRNA synthetase: Sked_01720.

[Other genes on the map]
- Sked_00110: tRNA-Ala [K14218]
- Sked_30530: tRNA-Ala [K14218]
- Sked_11500: tRNA-Ala [K14218]
- Sked_02200: tRNA-Arg [K14219]
- Sked_24820: tRNA-Arg [K14219]
- Sked_30640: tRNA-Arg [K14219]
- Sked_09780: tRNA-Arg [K14219]
- Sked_14020: tRNA-Asn [K14220]
- Sked_34020: tRNA-Asp [K14221]
- Sked_16740: tRNA-Cys [K14222]
- Sked_16770: tRNA-Cys [K14222]
- Sked_30190: tRNA-Gln [K14223]
- Sked_11070: tRNA-Gln [K14223]
- Sked_34010: tRNA-Glu [K14224]
- Sked_11080: tRNA-Glu [K14224]
- Sked_16750: tRNA-Gly [K14225]
- Sked_16780: tRNA-Gly [K14225]
- Sked_35500: tRNA-Gly [K14225]
- Sked_24410: tRNA-Gly [K14225]
- Sked_24880: tRNA-His [K14226]
- Sked_00090: tRNA-Ile [K14227]
- Sked_00250: tRNA-Leu [K14228]
- Sked_21100: tRNA-Leu [K14228]
- Sked_21120: tRNA-Leu [K14228]
- Sked_20260: tRNA-Leu [K14228]
- Sked_07920: tRNA-Leu [K14228]
- Sked_24950: tRNA-Leu [K14228]
- Sked_33730: tRNA-Lys [K14229]
- Sked_24920: tRNA-Lys [K14229]
- Sked_24910: tRNA-Lys [K14229]
- Sked_07660: tRNA-Met [K14230]
- Sked_14040: tRNA-Met [K14230]
- Sked_27400: tRNA-Met [K14230]
- Sked_27450: tRNA-Met [K14230]
- Sked_34030: tRNA-Phe [K14231]
- Sked_19810: tRNA-Pro [K14232]
- Sked_24400: tRNA-Pro [K14232]
- Sked_04840: tRNA-Pro [K14232]
- Sked_04530: tRNA-Ser [K14233]
- Sked_04660: tRNA-Ser [K14233]
- Sked_01840: tRNA-Ser [K14233]
- Sked_02010: tRNA-Ser [K14233]
- Sked_31670: tRNA-Thr [K14234]
- Sked_07650: tRNA-Thr [K14234]
- Sked_32560: tRNA-Thr [K14234]
- Sked_29900: tRNA-Trp [K14235]
- Sked_07640: tRNA-Tyr [K14236]
- Sked_16810: tRNA-Val [K14237]
- Sked_16730: tRNA-Val [K14237]
- Sked_16760: tRNA-Val [K14237]
- Sked_14170: tRNA-Val [K14237]

The pathway described above: Aminoacyl-tRNA biosynthesis - Sanguibacter keddieii
KEGG pathway ske00970
Class: Genetic Information Processing > Translation
